DNA replication in Christiangramia sabulilitoris

Class: Genetic information processing. Proteins placed by automatic annotation (unreviewed entries).

Member: ribonucleoside-diphosphate reductase (EC 1.17.4.1). Genes: FGM01_06510 (A0A550I982)
  a 2'-deoxyribonucleoside 5'-diphosphate + [thioredoxin]-disulfide + H2O = a ribonucleoside 5'-diphosphate + [thioredoxin]-dithiol [RHEA:23252]
Other members. Genes: FGM01_06515 (A0A550I971)
